Pentose phosphate pathway - Vibrio astriarenae
KEGG pathway vas00030
Organism: Vibrio astriarenae (Prokaryotes > Bacteria > other Gammaproteobacteria > Vibrio)
Projected from a reference pathway through KEGG orthologs, so not all of it need apply to this organism.
Class: Metabolism > Carbohydrate metabolism

Pentose phosphate pathway (Pentose phosphate cycle) (module M00004, complete in this genome)
1. beta-D-Glucose 6-phosphate => D-Glucono-1,5-lactone 6-phosphate. beta-D-Glucose 6-phosphate + NADP+ <=> D-Glucono-1,5-lactone 6-phosphate + NADPH + H+ (R02736, EC 1.1.1.363, 1.1.1.49). Catalysed by glucose-6-phosphate 1-dehydrogenase: GT360_19395. Alternatively: beta-D-Glucose 6-phosphate + NAD+ <=> D-Glucono-1,5-lactone 6-phosphate + NADH + H+ (R10907, EC 1.1.1.363). Catalysed by glucose-6-phosphate 1-dehydrogenase: GT360_19395.
2. D-Glucono-1,5-lactone 6-phosphate => 6-Phospho-D-gluconate. D-Glucono-1,5-lactone 6-phosphate + H2O <=> 6-Phospho-D-gluconate (R02035, EC 3.1.1.31). Catalysed by 6-phosphogluconolactonase: pgl (GT360_19400); 6-phosphogluconolactonase: GT360_19170.
3. 6-Phospho-D-gluconate => D-Ribulose 5-phosphate. 6-Phospho-D-gluconate + NADP+ <=> D-Ribulose 5-phosphate + CO2 + NADPH + H+ (R01528, EC 1.1.1.44). Catalysed by 6-phosphogluconate dehydrogenase: gnd (GT360_19405). Alternatively: 6-Phospho-D-gluconate + NAD+ <=> D-Ribulose 5-phosphate + CO2 + NADH + H+ (R10221, EC 1.1.1.343). Catalysed by 6-phosphogluconate dehydrogenase: gnd.
4. D-Ribulose 5-phosphate <=> D-Xylulose 5-phosphate (R01529, EC 5.1.3.1). Catalysed by ribulose-phosphate 3-epimerase: GT360_13275.
5. From the product of step 3: D-Ribulose 5-phosphate <=> D-Ribose 5-phosphate. D-Ribose 5-phosphate <=> D-Ribulose 5-phosphate (R01056, EC 5.3.1.6). Catalysed by ribose 5-phosphate isomerase A: rpiA (GT360_02490); ribose 5-phosphate isomerase B: GT360_10385.
6. D-Ribose 5-phosphate + D-Xylulose 5-phosphate <=> Sedoheptulose 7-phosphate + D-Glyceraldehyde 3-phosphate. Sedoheptulose 7-phosphate + D-Glyceraldehyde 3-phosphate <=> D-Ribose 5-phosphate + D-Xylulose 5-phosphate (R01641, EC 2.2.1.1). Catalysed by transketolase: tkt (GT360_02190), GT360_10395, GT360_10400, tkt (GT360_16900).
7. Sedoheptulose 7-phosphate + D-Glyceraldehyde 3-phosphate <=> D-Erythrose 4-phosphate + D-Fructose 6-phosphate (R08575, EC 2.2.1.2). Catalysed by transaldolase: tal (GT360_16905).
8. D-Erythrose 4-phosphate + D-Xylulose 5-phosphate <=> D-Fructose 6-phosphate + D-Glyceraldehyde 3-phosphate. D-Fructose 6-phosphate + D-Glyceraldehyde 3-phosphate <=> D-Erythrose 4-phosphate + D-Xylulose 5-phosphate (R01067, EC 2.2.1.1). Catalysed by transketolase: tkt, GT360_10395, GT360_10400.
9. D-Fructose 6-phosphate <=> alpha-D-Glucose 6-phosphate. alpha-D-Glucose 6-phosphate <=> D-Fructose 6-phosphate (R13199, EC 5.3.1.9). Catalysed by glucose-6-phosphate isomerase: GT360_12870.
10. alpha-D-Glucose 6-phosphate <=> beta-D-Glucose 6-phosphate (R02739, EC 5.3.1.9). Catalysed by glucose-6-phosphate isomerase: GT360_12870.

Entner-Doudoroff pathway, glucose-6P => glyceraldehyde-3P + pyruvate (module M00008, complete in this genome)
1. beta-D-Glucose 6-phosphate => D-Glucono-1,5-lactone 6-phosphate. Reaction R02736 (GT360_19395), as in step 1 of module M00004.
2. D-Glucono-1,5-lactone 6-phosphate => 6-Phospho-D-gluconate. Reaction R02035 (pgl, GT360_19170), as in step 2 of module M00004.
3. 6-Phospho-D-gluconate => 2-Dehydro-3-deoxy-6-phospho-D-gluconate. 6-Phospho-D-gluconate <=> 2-Dehydro-3-deoxy-6-phospho-D-gluconate + H2O (R02036, EC 4.2.1.12). Catalysed by phosphogluconate dehydratase: GT360_00540.
4. 2-Dehydro-3-deoxy-6-phospho-D-gluconate <=> D-Glyceraldehyde 3-phosphate + Pyruvate (R05605, EC 4.1.2.14). Catalysed by 2-dehydro-3-deoxyphosphogluconate aldolase / (4S)-4-hydroxy-2-oxoglutarate aldolase: eda (GT360_00555), eda (GT360_06840), eda (GT360_15105), eda (GT360_17970).

Formaldehyde assimilation, ribulose monophosphate pathway (module M00345, partly present)
1. D-Ribulose 5-phosphate + Formaldehyde <=> D-arabino-Hex-3-ulose 6-phosphate. Reaction R05338. No gene is listed for this step.
2. D-arabino-Hex-3-ulose 6-phosphate <=> D-Fructose 6-phosphate. Reaction R05339. No gene is listed for this step.
3. D-Fructose 6-phosphate => D-Fructose 1,6-bisphosphate. ATP + D-Fructose 6-phosphate <=> ADP + D-Fructose 1,6-bisphosphate (R00756, EC 2.7.1.11). Catalysed by 6-phosphofructokinase 1: pfkA (GT360_01505).
4. D-Fructose 1,6-bisphosphate <=> D-Glyceraldehyde 3-phosphate. D-Fructose 1,6-bisphosphate <=> Glycerone phosphate + D-Glyceraldehyde 3-phosphate (R01068, EC 4.1.2.13). Catalysed by fructose-bisphosphate aldolase, class II: fbaA (GT360_12550), GT360_18650.

Further reactions
* D-Ribose 5-phosphate <=> 5-Phospho-alpha-D-ribose 1-diphosphate. ATP + D-Ribose 5-phosphate <=> AMP + 5-Phospho-alpha-D-ribose 1-diphosphate (R01049, EC 2.7.6.1). Catalysed by ribose-phosphate pyrophosphokinase: prs (GT360_04185), GT360_06005.
* 2-Dehydro-3-deoxy-D-gluconate => 2-Dehydro-3-deoxy-6-phospho-D-gluconate. ATP + 2-Dehydro-3-deoxy-D-gluconate <=> ADP + 2-Dehydro-3-deoxy-6-phospho-D-gluconate (R01541, EC 2.7.1.45). Catalysed by 2-dehydro-3-deoxygluconokinase: GT360_06835, GT360_15100, GT360_17965.
* D-Fructose 1,6-bisphosphate => D-Fructose 6-phosphate. D-Fructose 1,6-bisphosphate + H2O <=> D-Fructose 6-phosphate + Orthophosphate (R00762, EC 3.1.3.11). Catalysed by fructose-1,6-bisphosphatase II: glpX (GT360_00505); fructose-1,6-bisphosphatase I: GT360_01890.
* alpha-D-Glucose 6-phosphate <=> beta-D-Fructose 6-phosphate (R02740, EC 5.3.1.9). Catalysed by glucose-6-phosphate isomerase: GT360_12870.
* D-Gluconic acid => 6-Phospho-D-gluconate. ATP + D-Gluconic acid <=> ADP + 6-Phospho-D-gluconate (R01737, EC 2.7.1.12). Catalysed by gluconokinase: GT360_00545.
* alpha-D-Ribose 1-phosphate <=> D-Ribose 5-phosphate (R01057, EC 5.4.2.2, 5.4.2.7). Catalysed by phosphoglucomutase: GT360_10430; phosphopentomutase: GT360_11615.
* 2-Deoxy-D-ribose 1-phosphate <=> 2-Deoxy-D-ribose 5-phosphate (R02749, EC 5.4.2.7). Catalysed by phosphopentomutase: GT360_11615.
* 2-Deoxy-D-ribose 5-phosphate <=> D-Glyceraldehyde 3-phosphate. 2-Deoxy-D-ribose 5-phosphate <=> D-Glyceraldehyde 3-phosphate + Acetaldehyde (R01066, EC 4.1.2.4). Catalysed by deoxyribose-phosphate aldolase: deoC (GT360_11625).

Modules complete in this genome
* Pentose phosphate pathway (Pentose phosphate cycle) (M00004)
* PRPP biosynthesis, ribose-5P => PRPP (M00005)
* Pentose phosphate pathway, oxidative phase, glucose-6P => ribulose-5P (M00006)
* Pentose phosphate pathway, non-oxidative phase, fructose-6P => ribose-5P (M00007)
* Entner-Doudoroff pathway, glucose-6P => glyceraldehyde-3P + pyruvate (M00008)
